Regulon: Cucsa.252760 targets
Species: Cucumis sativus
Database: PlantRegMap
Method: promoter scan with the factor's binding motif, no further support

Genes with the motif in their promoter (107):
Cucsa.002630, Cucsa.002990, Cucsa.012970, Cucsa.032280, Cucsa.033700, Cucsa.033720, Cucsa.043540, Cucsa.045040, Cucsa.050200, Cucsa.058580, Cucsa.058710, Cucsa.075600, Cucsa.075780, Cucsa.079680, Cucsa.080550, Cucsa.082250, Cucsa.086790, Cucsa.091230, Cucsa.091560, Cucsa.102040, Cucsa.106840, Cucsa.109220, Cucsa.111760, Cucsa.112230, Cucsa.112460,
Cucsa.121750, Cucsa.124420, Cucsa.125970, Cucsa.132140, Cucsa.135580, Cucsa.136320, Cucsa.141550, Cucsa.150010, Cucsa.155010, Cucsa.160470, Cucsa.160490, Cucsa.160720, Cucsa.165600, Cucsa.173530, Cucsa.174740, Cucsa.175990, Cucsa.177630, Cucsa.179890, Cucsa.181720, Cucsa.185240, Cucsa.187210, Cucsa.192640, Cucsa.196640, Cucsa.197180, Cucsa.205740,
Cucsa.215300, Cucsa.229690, Cucsa.232470, Cucsa.235310, Cucsa.237830, Cucsa.240190, Cucsa.244540, Cucsa.245620, Cucsa.251240, Cucsa.252330, Cucsa.256060, Cucsa.256820, Cucsa.256830, Cucsa.257190, Cucsa.258320, Cucsa.259640, Cucsa.268970, Cucsa.272120, Cucsa.279030, Cucsa.281910, Cucsa.282920, Cucsa.288510, Cucsa.303150, Cucsa.303800, Cucsa.303840,
Cucsa.304290, Cucsa.306900, Cucsa.310990, Cucsa.311520, Cucsa.311570, Cucsa.311690, Cucsa.313470, Cucsa.317360, Cucsa.319110, Cucsa.322000, Cucsa.326220, Cucsa.327160, Cucsa.328020, Cucsa.328130, Cucsa.333420, Cucsa.334600, Cucsa.337820, Cucsa.338740, Cucsa.349240, Cucsa.352750, Cucsa.352880, Cucsa.357350, Cucsa.359780, Cucsa.361170, Cucsa.365180,
Cucsa.365250, Cucsa.365680, Cucsa.366930, Cucsa.368940, Cucsa.378500, Cucsa.378900, Cucsa.397890
